Pathway: Lysine biosynthesis - Ligilactobacillus acidipiscis
KEGG pathway laca00300
Organism: Ligilactobacillus acidipiscis (Prokaryotes > Bacteria > Bacilli > Ligilactobacillus)
Genes are placed on KEGG's reference pathway by orthology. The organism may not use every step.
Class: Metabolism > Amino acid metabolism

[Lysine biosynthesis, acetyl-DAP pathway, aspartate => lysine (module M00525, complete in this genome)]
1. L-Aspartate => 4-Phospho-L-aspartate. ATP + L-Aspartate <=> ADP + 4-Phospho-L-aspartate (R00480, EC 2.7.2.4). Catalysed by aspartate kinase: LAC1533_0279.
2. 4-Phospho-L-aspartate => L-Aspartate 4-semialdehyde. L-Aspartate 4-semialdehyde + Orthophosphate + NADP+ <=> 4-Phospho-L-aspartate + NADPH + H+ (R02291, EC 1.2.1.11). Catalysed by aspartate-semialdehyde dehydrogenase: LAC1533_1336.
3. L-Aspartate 4-semialdehyde => (2S,4S)-4-Hydroxy-2,3,4,5-tetrahydrodipicolinate. L-Aspartate 4-semialdehyde + Pyruvate <=> (2S,4S)-4-Hydroxy-2,3,4,5-tetrahydrodipicolinate + H2O (R10147, EC 4.3.3.7). Catalysed by 4-hydroxy-tetrahydrodipicolinate synthase: LAC1533_1335.
4. (2S,4S)-4-Hydroxy-2,3,4,5-tetrahydrodipicolinate => 2,3,4,5-Tetrahydrodipicolinate. 2,3,4,5-Tetrahydrodipicolinate + NAD+ + H2O <=> (2S,4S)-4-Hydroxy-2,3,4,5-tetrahydrodipicolinate + NADH + H+ (R04198, EC 1.17.1.8). Catalysed by 4-hydroxy-tetrahydrodipicolinate reductase: LAC1533_1212. Alternatively: 2,3,4,5-Tetrahydrodipicolinate + NADP+ + H2O <=> (2S,4S)-4-Hydroxy-2,3,4,5-tetrahydrodipicolinate + NADPH + H+ (R04199, EC 1.17.1.8). Catalysed by 4-hydroxy-tetrahydrodipicolinate reductase: LAC1533_1212.
5. 2,3,4,5-Tetrahydrodipicolinate => N-Acetyl-L-2-amino-6-oxopimelate. 2,3,4,5-Tetrahydrodipicolinate + Acetyl-CoA + H2O <=> N-Acetyl-L-2-amino-6-oxopimelate + CoA (R04364, EC 2.3.1.89). Catalysed by tetrahydrodipicolinate N-acetyltransferase: LAC1533_0895.
6. N-Acetyl-L-2-amino-6-oxopimelate => N6-Acetyl-LL-2,6-diaminoheptanedioate. N6-Acetyl-LL-2,6-diaminoheptanedioate + 2-Oxoglutarate <=> N-Acetyl-L-2-amino-6-oxopimelate + L-Glutamate (R04467, EC 2.6.1.-). Catalysed by aminotransferase: LAC1533_1243.
7. N6-Acetyl-LL-2,6-diaminoheptanedioate <=> LL-2,6-Diaminoheptanedioate. N6-Acetyl-LL-2,6-diaminoheptanedioate + H2O <=> Acetate + LL-2,6-Diaminoheptanedioate (R02733, EC 3.5.1.47). Catalysed by N-acetyldiaminopimelate deacetylase: LAC1533_0896.
8. LL-2,6-Diaminoheptanedioate <=> meso-2,6-Diaminoheptanedioate (R02735, EC 5.1.1.7). Catalysed by diaminopimelate epimerase: LAC1533_1375.
9. meso-2,6-Diaminoheptanedioate => L-Lysine. meso-2,6-Diaminoheptanedioate <=> L-Lysine + CO2 (R00451, EC 4.1.1.20). Catalysed by diaminopimelate decarboxylase: LAC1533_1282.

[Further reactions]
- 2-Oxoadipate <=> L-2-Aminoadipate. L-2-Aminoadipate + 2-Oxoglutarate <=> 2-Oxoadipate + L-Glutamate (R01939, EC 2.6.1.39). Catalysed by 2-aminoadipate transaminase: LAC1533_0687.
- N-Succinyl-LL-2,6-diaminoheptanedioate => LL-2,6-Diaminoheptanedioate. N-Succinyl-LL-2,6-diaminoheptanedioate + H2O <=> Succinate + LL-2,6-Diaminoheptanedioate (R02734, EC 3.5.1.18). Catalysed by succinyl-diaminopimelate desuccinylase: LAC1533_0626, LAC1533_0610.
- meso-2,6-Diaminoheptanedioate => UDP-N-acetylmuramoyl-L-alanyl-gamma-D-glutamyl-meso-2,6-diaminopimelate. ATP + UDP-N-acetylmuramoyl-L-alanyl-D-glutamate + meso-2,6-Diaminoheptanedioate <=> ADP + Orthophosphate + UDP-N-acetylmuramoyl-L-alanyl-gamma-D-glutamyl-meso-2,6-diaminopimelate (R02788, EC 6.3.2.13). Catalysed by UDP-N-acetylmuramoyl-L-alanyl-D-glutamate--2,6-diaminopimelate ligase: LAC1533_2085.
- UDP-N-acetylmuramoyl-L-alanyl-gamma-D-glutamyl-meso-2,6-diaminopimelate => UDP-N-acetylmuramoyl-L-alanyl-D-glutamyl-6-carboxy-L-lysyl-D-alanyl-D-alanine. ATP + UDP-N-acetylmuramoyl-L-alanyl-gamma-D-glutamyl-meso-2,6-diaminopimelate + D-Alanyl-D-alanine <=> ADP + Orthophosphate + UDP-N-acetylmuramoyl-L-alanyl-D-glutamyl-6-carboxy-L-lysyl-D-alanyl-D-alanine (R04617, EC 6.3.2.10). Catalysed by UDP-N-acetylmuramoyl-tripeptide--D-alanyl-D-alanine ligase: LAC1533_0761.

[Modules complete in this genome]
- Lysine biosynthesis, acetyl-DAP pathway, aspartate => lysine (M00525)
